Glycine biosynthesis in Brucella gallinifaecis

Class: Amino-acid biosynthesis. Proteins placed by automatic annotation (unreviewed entries).

Sub-pathway: glycine from L-serine
Step 1 of 1: glycine hydroxymethyltransferase (EC 2.1.2.1). Genes: glyA (FHY56_10115, A0A502BLV0)
  (6R)-5,10-methylene-5,6,7,8-tetrahydrofolate + glycine + H2O = (6S)-5,6,7,8-tetrahydrofolate + L-serine [RHEA:15481]
